Protein modification > glycosylation > N-linked glycosylation > complex N-glycan maturation > class-II glucosidase II heterodimer > subunit beta
Davidia involucrata, MapMan bin assignment (PLAZA 5.0)

Identifier: 18.1.1.6.2.2
Parent bin: Protein modification > glycosylation > N-linked glycosylation > complex N-glycan maturation > class-II glucosidase II heterodimer

Genes assigned to this bin (2):
- Dinv03796
- Dinv13488
